# Homologous recombination - Candidatus Endoriftia persephonae
KEGG pathway eps03440
Organism: Candidatus Endoriftia persephonae (Prokaryotes > Bacteria > other Gammaproteobacteria > Endoriftia)
The steps and any description are KEGG's general ones. This genome's genes are matched to them by orthology.
Only part of this genome's gene assignments is listed here.
Class: Genetic Information Processing > Replication and repair

## Genes
- pnp (L0Y14_05105): polyribonucleotide nucleotidyltransferase [K00962; EC 2.7.7.8]
- ruvC (L0Y14_10275): crossover junction endodeoxyribonuclease RuvC [K01159; EC 3.1.21.10]
- dnaB (L0Y14_11050): replicative DNA helicase [K02314; EC 5.6.2.3]
- dnaG (L0Y14_11635): DNA primase [K02316; EC 2.7.7.101]
- polA (L0Y14_00440): DNA polymerase I [K02335; EC 2.7.7.7]
- dnaE (L0Y14_04880): DNA polymerase III subunit alpha [K02337; EC 2.7.7.7]
- dnaN (L0Y14_00010): DNA polymerase III subunit beta [K02338; EC 2.7.7.7]
- holA (L0Y14_00505): DNA polymerase III subunit delta [K02340; EC 2.7.7.7]
- dnaQ (L0Y14_04595): DNA polymerase III subunit epsilon [K02342; EC 2.7.7.7]
- dnaX (L0Y14_08685): DNA polymerase III subunit gamma/tau [K02343; EC 2.7.7.7]
- ssb (L0Y14_01920): single-strand DNA-binding protein [K03111]
- ruvB (L0Y14_10265): holliday junction DNA helicase RuvB [K03551; EC 5.6.2.4]
- recA (L0Y14_02870): recombination protein RecA [K03553]
- recD (L0Y14_13945): exodeoxyribonuclease V alpha subunit [K03581; EC 3.1.11.5]
- recB (L0Y14_13950): exodeoxyribonuclease V beta subunit [K03582; EC 3.1.11.5]
- recC (L0Y14_13955): exodeoxyribonuclease V gamma subunit [K03583; EC 3.1.11.5]
- recO (L0Y14_08025): DNA repair protein RecO (recombination protein O) [K03584]
- recN (L0Y14_11240): DNA repair protein RecN (Recombination protein N) [K03631]
- recQ (L0Y14_11415): DNA helicase RecQ [K03654; EC 5.6.2.4]
- recG (L0Y14_14490): ATP-dependent DNA helicase RecG [K03655; EC 5.6.2.4]
- uvrD (L0Y14_16190): ATP-dependent DNA helicase UvrD/PcrA/SRS2 [K03657; EC 5.6.2.4]
- recR (L0Y14_08675): recombination protein RecR [K06187]
- recJ (L0Y14_11340): single-stranded-DNA-specific exonuclease [K07462; EC 3.1.-.-]
